Pathway: Glycine, serine and threonine metabolism - Candidatus Nanopelagicus limnae
KEGG pathway abam00260
Organism: Candidatus Nanopelagicus limnae (Prokaryotes > Bacteria > Actinomycetota > Nanopelagicus)
Derived from the reference map by orthology, which does not show that the pathway is active here.
Class: Metabolism > Amino acid metabolism

Threonine biosynthesis, aspartate => homoserine => threonine (module M00018, complete in this genome)
Step 1: L-Aspartate => 4-Phospho-L-aspartate. ATP + L-Aspartate <=> ADP + 4-Phospho-L-aspartate (R00480, EC 2.7.2.4). Catalysed by aspartate kinase: B1s21122_06035.
Step 2: 4-Phospho-L-aspartate => L-Aspartate 4-semialdehyde. L-Aspartate 4-semialdehyde + Orthophosphate + NADP+ <=> 4-Phospho-L-aspartate + NADPH + H+ (R02291, EC 1.2.1.11). Catalysed by aspartate-semialdehyde dehydrogenase: B1s21122_06030.
Step 3: L-Aspartate 4-semialdehyde <=> L-Homoserine. L-Homoserine + NAD+ <=> L-Aspartate 4-semialdehyde + NADH + H+ (R01773, EC 1.1.1.3). Catalysed by homoserine dehydrogenase: B1s21122_05125. Alternatively: L-Homoserine + NADP+ <=> L-Aspartate 4-semialdehyde + NADPH + H+ (R01775, EC 1.1.1.3). Catalysed by homoserine dehydrogenase: B1s21122_05125.
Step 4: L-Homoserine => O-Phospho-L-homoserine. ATP + L-Homoserine <=> ADP + O-Phospho-L-homoserine (R01771, EC 2.7.1.39). Catalysed by homoserine kinase: B1s21122_05115.
Step 5: O-Phospho-L-homoserine => L-Threonine. O-Phospho-L-homoserine + H2O <=> L-Threonine + Orthophosphate (R01466, EC 4.2.3.1). Catalysed by threonine synthase: B1s21122_05120.

Serine biosynthesis, glycerate-3P => serine (module M00020, complete in this genome)
Step 1: 3-Phospho-D-glycerate <=> 3-Phosphonooxypyruvate. 3-Phospho-D-glycerate + NAD+ <=> 3-Phosphonooxypyruvate + NADH + H+ (R01513, EC 1.1.1.95). Catalysed by D-3-phosphoglycerate dehydrogenase / 2-oxoglutarate reductase: B1s21122_02300, B1s21122_04545.
Step 2: 3-Phosphonooxypyruvate <=> O-Phospho-L-serine. O-Phospho-L-serine + 2-Oxoglutarate <=> 3-Phosphonooxypyruvate + L-Glutamate (R04173, EC 2.6.1.52). Catalysed by phosphoserine aminotransferase: B1s21122_05675.
Step 3: O-Phospho-L-serine => L-Serine. O-Phospho-L-serine + H2O <=> L-Serine + Orthophosphate (R00582, EC 3.1.3.3). Catalysed by phosphoserine phosphatase: serB (B1s21122_03205).

Glycine cleavage system (module M00621, complete in this genome)
Step 1: Glycine + Lipoylprotein <=> [Protein]-S8-aminomethyldihydrolipoyllysine + CO2 (R03425, EC 1.4.4.2). Catalysed by glycine cleavage system P protein (glycine dehydrogenase): gcvP (B1s21122_03355).
Step 2: [Protein]-S8-aminomethyldihydrolipoyllysine + Tetrahydrofolate <=> Dihydrolipoylprotein + 5,10-Methylenetetrahydrofolate + Ammonia (R04125, EC 2.1.2.10). Catalysed by glycine cleavage system T protein (aminomethyltransferase): gcvT (B1s21122_02710).
Step 3: Dihydrolipoylprotein => Lipoylprotein. Dihydrolipoylprotein + NAD+ <=> Lipoylprotein + NADH + H+ (R03815, EC 1.8.1.4). Catalysed by dihydrolipoyl dehydrogenase: lpdA (B1s21122_02700).
Step 4: From the substrate of step 2: Glycine + Tetrahydrofolate => Ammonia + 5,10-Methylenetetrahydrofolate. Glycine + Tetrahydrofolate + NAD+ <=> 5,10-Methylenetetrahydrofolate + Ammonia + CO2 + NADH + H+ (R01221, EC 1.4.1.27). Catalysed by glycine cleavage system P protein (glycine dehydrogenase): gcvP; dihydrolipoyl dehydrogenase: lpdA; glycine cleavage system T protein (aminomethyltransferase): gcvT; glycine cleavage system H protein: gcvH (B1s21122_03380).

Further reactions
  Glycine <=> L-Serine. 5,10-Methylenetetrahydrofolate + Glycine + H2O <=> Tetrahydrofolate + L-Serine (R00945, EC 2.1.2.1). Catalysed by glycine hydroxymethyltransferase: B1s21122_05085.
  Betaine aldehyde => Betaine. Betaine aldehyde + NAD+ + H2O <=> Betaine + NADH + 2 H+ (R02565, EC 1.2.1.8). Catalysed by betaine-aldehyde dehydrogenase: B1s21122_04485.
  Betaine aldehyde => Betaine. Betaine aldehyde + NADP+ + H2O <=> Betaine + NADPH + 2 H+ (R02566, EC 1.2.1.8). Catalysed by betaine-aldehyde dehydrogenase: B1s21122_04485.
  L-Threonine <=> Glycine. L-Threonine <=> Glycine + Acetaldehyde (R00751, EC 4.1.2.48). Catalysed by threonine aldolase: B1s21122_03980.
  Glycine <=> L-Allothreonine. L-Allothreonine <=> Glycine + Acetaldehyde (R06171, EC 4.1.2.48). Catalysed by threonine aldolase: B1s21122_03980.
  L-Serine => L-Tryptophan. L-Serine + Indoleglycerol phosphate <=> L-Tryptophan + D-Glyceraldehyde 3-phosphate + H2O (R02722, EC 4.2.1.20). Catalysed by tryptophan synthase alpha chain: B1s21122_03725; tryptophan synthase beta chain: trpB (B1s21122_03730); tryptophan synthase beta chain: B1s21122_02820.
  2-Phospho-D-glycerate <=> 3-Phospho-D-glycerate (R01518, EC 5.4.2.11). Catalysed by 2,3-bisphosphoglycerate-dependent phosphoglycerate mutase: B1s21122_05795.

Modules complete in this genome
  Serine biosynthesis, glycerate-3P => serine (M00020)
  Threonine biosynthesis, aspartate => homoserine => threonine (M00018)
  Glycine cleavage system (M00621)
